Coenzyme metabolism > iron-sulfur cluster assembly machinery > plastidial SUF system > transfer phase > redox-dependent regulator (BolA2)
Brassica oleracea, MapMan bin assignment (PLAZA 5.0)

Identifier: 7.11.1.2.6
Parent bin: Coenzyme metabolism > iron-sulfur cluster assembly machinery > plastidial SUF system > transfer phase

Genes assigned to this bin (2):
- BolC9t53907H
- BolC9t59531H
